# Quorum sensing - Burkholderia stagnalis
KEGG pathway bstg02024
Organism: Burkholderia stagnalis (Prokaryotes > Bacteria > Betaproteobacteria > Burkholderia)
Genes are placed on KEGG's reference pathway by orthology. The organism may not use every step.
Class: Cellular Processes > Cellular community - prokaryotes

Quorum sensing (QS) is a regulatory system that allows bacteria to share information about cell density and adjust gene expression accordingly. All QS bacteria produce and release chemical signal molecules called autoinducers (AIs) that increase in concentration as a function of cell density. The most commonly studied AIs belong to one of the following three categories: acylated homoserine lactones, also referred to as AI-1, used by Gram-negative bacteria; peptide signals, used by Gram-positive bacteria; and AI-2, used by both Gram-negative and Gram-positive bacteria. QS can be divided into at least 4 steps: production of AIs by the bacterial cell; release of AIs, either actively or passively, into the surrounding environment; recognition of AIs by specific receptors; and leading to changes in gene regulation once they exceed a threshold concentration. The processes controlled by QS include virulence, competence, conjugation, antibiotic production, motility, sporulation, and biofilm formation.

[Interactions and regulation (reference wiring, genes placed by orthology)]
  WT74_20005 [rhlI]/WT74_28710 [rhlI] is linked to WT74_28700 [solR] via N-Octanoyl-L-homoserine lactone.
  WT74_28700 [solR] induces expression of WT74_20005 [rhlI]/WT74_28710 [rhlI].
  WT74_28700 [solR] acts indirectly on WT74_20925 [zmpA] and WT74_30235 [zmpB].
  WT74_21930 [rpfF] is linked to WT74_21925 [gmr] via cis-2-Dodecenoic acid.
  WT74_21925 [gmr] acts indirectly on WT74_20925 [zmpA] and WT74_30235 [zmpB].
  WT74_13550 [crp] induces expression of WT74_13810 [zur].
  WT74_28700 [solR] induces expression of WT74_06000 [qsmR] and WT74_16900 [toxJ]/WT74_16910 [toxJ].
  WT74_16900 [toxJ]/WT74_16910 [toxJ] induces expression of WT74_28735 [ribA], WT74_04660 [ribD], WT74_28335 [TC.BAT2], WT74_20635 [mexH], WT74_20640 [mexI] and WT74_00400 [oprM] group (WT74_00400 [oprM], WT74_06285 [oprM], WT74_07310 [oprM], WT74_07605 [oprM], WT74_08385 [oprM], WT74_13850 [oprM], WT74_26530 [oprM], WT74_26695 [oprM], WT74_29915 [oprM]).
  WT74_06000 [qsmR] induces expression of WT74_01180 [flhC]/WT74_04200 [flhC] and WT74_01175 [flhD]/WT74_04195 [flhD].

[Genes]
  WT74_07735: RNA-binding protein hfq [K03666]
  WT74_09485: RNA-binding protein hfq [K03666]
  WT74_02595: anthranilate synthase [K01657; EC 4.1.3.27]
  WT74_02590: anthranilate synthase subunit II [K01658; EC 4.1.3.27]
  WT74_17005: MBL fold metallo-hydrolase [K20257; EC 3.1.2.32]
  WT74_20005: N-acylhomoserine lactone synthase [K13061; EC 2.3.1.184]
  WT74_28710: acyl-homoserine-lactone synthase [K13061; EC 2.3.1.184]
  WT74_30525: MFS transporter [K18100; EC 2.4.1.-]
  WT74_30515: glycosyl transferase family 1 [K18101; EC 2.4.1.-]
  WT74_30505: rhamnosyltransferase [K12990; EC 2.4.1.-]
  WT74_18095: LasA protease [K08642; EC 3.4.24.-]
  WT74_03595: phospho-2-dehydro-3-deoxyheptonate aldolase [K01626; EC 2.5.1.54]
  WT74_07890: phospho-2-dehydro-3-deoxyheptonate aldolase [K01626; EC 2.5.1.54]
  WT74_32515: phospho-2-dehydro-3-deoxyheptonate aldolase [K01626; EC 2.5.1.54]
  WT74_01175: transcriptional regulator [K02403]
  WT74_04195: flagellar transcriptional regulator FlhD [K02403]
  WT74_01180: transcriptional regulator [K02402]
  WT74_04200: flagellar transcriptional regulator FlhC [K02402]
  WT74_12075: two-component system response regulator [K07667]
  WT74_22695: two-component system response regulator [K07667]
  WT74_06170: ABC transporter substrate-binding protein [K02055]
  WT74_08720: ABC transporter substrate-binding protein [K02055]
  WT74_18025: spermidine/putrescine ABC transporter substrate-binding protein [K02055]
  WT74_22380: spermidine/putrescine ABC transporter substrate-binding protein [K02055]
  WT74_23950: spermidine/putrescine ABC transporter substrate-binding protein [K02055]
  WT74_27370: spermidine/putrescine ABC transporter substrate-binding protein [K02055]
  WT74_06160: ABC transporter permease [K02053]
  WT74_06165: ABC transporter permease [K02053]
  WT74_08735: ABC transporter permease [K02053]
  WT74_18045: ABC transporter permease [K02053]
  WT74_22370: ABC transporter permease [K02053]
  WT74_23960: polyamine ABC transporter permease [K02053]
  WT74_08730: ABC transporter permease [K02054]
  WT74_18050: ABC transporter permease [K02054]
  WT74_22375: ABC transporter permease [K02054]
  WT74_23955: polyamine ABC transporter substrate-binding protein [K02054]
  WT74_06155: ABC transporter ATP-binding protein [K02052]
  WT74_08725: spermidine/putrescine ABC transporter ATP-binding protein [K02052]
  WT74_18055: Fe3+/spermidine/putrescine ABC transporter ATP-binding protein [K02052]
  WT74_22365: ABC transporter ATP-binding protein [K02052]
  WT74_23945: Fe3+/spermidine/putrescine ABC transporter ATP-binding protein [K02052]
  WT74_00575: ABC transporter permease [K01999]
  WT74_00590: branched-chain amino acid ABC transporter substrate-binding protein [K01999]
  WT74_00705: branched chain amino acid ABC transporter substrate-binding protein [K01999]
  WT74_01310: branched chain amino acid ABC transporter substrate-binding protein [K01999]
  WT74_05845: branched chain amino acid ABC transporter substrate-binding protein [K01999]
  WT74_11930: ABC transporter permease [K01999]
  WT74_13260: branched-chain amino acid ABC transporter substrate-binding protein [K01999]
  WT74_13340: branched chain amino acid ABC transporter substrate-binding protein [K01999]
  WT74_19965: branched chain amino acid ABC transporter substrate-binding protein [K01999]
  WT74_20150: ABC transporter substrate-binding protein [K01999]
  WT74_21260: branched chain amino acid ABC transporter substrate-binding protein [K01999]
  WT74_21715: branched chain amino acid ABC transporter substrate-binding protein [K01999]
  WT74_22840: branched chain amino acid ABC transporter substrate-binding protein [K01999]
  WT74_24900: branched chain amino acid ABC transporter substrate-binding protein [K01999]
  WT74_26215: branched chain amino acid ABC transporter substrate-binding protein [K01999]
  WT74_30070: branched chain amino acid ABC transporter substrate-binding protein [K01999]
  WT74_30730: branched chain amino acid ABC transporter substrate-binding protein [K01999]
  WT74_31415: branched chain amino acid ABC transporter substrate-binding protein [K01999]
  WT74_00580: ABC transporter permease [K01997]
  WT74_00595: ABC transporter permease [K01997]
  WT74_07135: ABC transporter permease [K01997]
  WT74_13335: ABC transporter permease [K01997]
  WT74_20160: branched-chain amino acid ABC transporter permease [K01997]
  WT74_30065: branched-chain amino acid transporter permease subunit LivH [K01997]
  WT74_00585: ABC transporter permease [K01998]
  WT74_00600: hypothetical protein [K01995, K01998]
  WT74_07140: branched-chain amino acid ABC transporter permease [K01998]
  WT74_13330: ABC transporter ATP-binding protein [K01998]
  WT74_20165: inner-membrane translocator [K01998]
  livM (WT74_30060): branched-chain amino acid ABC transporter permease [K01998]
  WT74_00565: ABC transporter ATP-binding protein [K01995]
  WT74_07145: ABC transporter ATP-binding protein [K01995]
  WT74_13325: ABC transporter ATP-binding protein [K01995]
  WT74_20155: ABC transporter [K01995]
  livG (WT74_30055): ABC transporter ATP-binding protein [K01995]
  WT74_00570: ABC transporter ATP-binding protein [K01996]
  WT74_00605: ABC transporter ATP-binding protein [K01996]
  WT74_07150: ABC transporter ATP-binding protein [K01996]
  WT74_13320: ABC transporter ATP-binding protein [K01996]
  livF (WT74_30050): ABC transporter ATP-binding protein [K01996]
  WT74_28700: LuxR family transcriptional regulator [K19666]
  WT74_21930: enoyl-CoA hydratase [K13816]
  WT74_21925: RNase II stability modulator [K14051; EC 3.1.4.52]
  WT74_20925: peptidase M4 [K20273]
  WT74_30235: peptidase [K20274]
  WT74_02680: long-chain fatty acid--CoA ligase [K01897; EC 6.2.1.3]
  WT74_07750: long-chain fatty acid--CoA ligase [K01897; EC 6.2.1.3]
  WT74_08015: long-chain fatty acid--CoA ligase [K01897; EC 6.2.1.3]
  WT74_13640: AMP-binding protein [K01897; EC 6.2.1.3]
  WT74_17055: long-chain fatty acid--CoA ligase [K01897; EC 6.2.1.3]
  WT74_20315: AMP-dependent synthetase [K01897; EC 6.2.1.3]
  WT74_13550: Crp/Fnr family transcriptional regulator [K10914]
  WT74_13810: Fur family transcriptional regulator [K09823]
  WT74_06000: IclR family transcriptional regulator [K20329]
  WT74_16900: LuxR family transcriptional regulator [K20330]
  WT74_16910: helix-turn-helix transcriptional regulator [K20330]
  WT74_28735: GTP cyclohydrolase [K01497; EC 3.5.4.25]
  WT74_04660: diaminohydroxyphosphoribosylaminopyrimidine deaminase [K11752; EC 3.5.4.26, 1.1.1.193]
  WT74_28335: hypothetical protein [K09936]
  WT74_20635: hemolysin secretion protein D [K18306]
  WT74_20640: acriflavine resistance protein B [K18307]
  WT74_00400: RND transporter [K18139]
  WT74_06285: RND transporter [K18139]
  WT74_07310: RND transporter [K18139]
  WT74_07605: MarR family transcriptional regulator [K18139]
  WT74_08385: multidrug transporter [K18139]
  WT74_13850: multidrug transporter [K18139]
  WT74_26530: RND transporter [K18139]
  WT74_26695: hypothetical protein [K18139]
  WT74_29915: RND transporter [K18139]
  WT74_32375: peptide ABC transporter substrate-binding protein [K15580]
  oppB (WT74_32370): oligopeptide transporter permease [K15581]
  WT74_32365: peptide ABC transporter permease [K15582]
  oppD (WT74_32360): oligopeptide transporter ATP-binding component [K15583]
  WT74_32355: peptide ABC transporter ATP-binding protein [K10823]
  WT74_18655: peptide ABC transporter substrate-binding protein [K02035]
  WT74_19110: ABC transporter substrate-binding protein [K02035]
  WT74_27895: ABC transporter substrate-binding protein [K02035]
  WT74_27920: ABC transporter substrate-binding protein [K02035]
  WT74_18660: ABC transporter permease [K02033]
  WT74_19105: ABC transporter permease [K02033]
  WT74_27925: peptide ABC transporter permease [K02033]
  WT74_18665: ABC transporter permease [K02034]
  WT74_19100: DNA-directed RNA polymerase subunit alpha [K02034]
  WT74_27930: D-ala-D-ala transporter subunit [K02034]
  WT74_18670: microcin ABC transporter ATP-binding protein [K02031, K02032]
  WT74_19095: ABC transporter [K02031, K02032]
  WT74_27935: peptide ABC transporter ATP-binding protein [K02031]
  WT74_27940: ABC transporter [K02032]
  WT74_16680: insertase [K03217]
  WT74_18230: peptidase [K14645; EC 3.4.21.-]
  WT74_27790: peptidase S8 [K14645; EC 3.4.21.-]
  WT74_01655: preprotein translocase subunit SecE [K03073]
  WT74_11905: preprotein translocase subunit SecG [K03075]
  secY (WT74_01825): preprotein translocase subunit SecY [K03076]
  WT74_03520: preprotein translocase subunit YajC [K03210]
  secA (WT74_02785): preprotein translocase subunit SecA [K03070; EC 7.4.2.8]
  WT74_14890: signal recognition particle-docking protein FtsY [K03110]
  WT74_15110: preprotein translocase subunit SecB [K03071]
  WT74_02895: signal recognition particle [K03106; EC 3.6.5.4]
  WT74_05855: phospholipase C, phosphocholine-specific [K01114; EC 3.1.4.3]
  WT74_15605: phospholipase C, phosphocholine-specific [K01114; EC 3.1.4.3]
  WT74_16595: phospholipase C, phosphocholine-specific [K01114; EC 3.1.4.3]
  WT74_26125: phospholipase [K01114; EC 3.1.4.3]
  WT74_31550: phospholipase C, phosphocholine-specific [K01114; EC 3.1.4.3]

[Compounds on the reference map, across all species]
Oxygen; Orthophosphate; Sulfate; Succinate semialdehyde; 4-Aminobutanoate; L-Noradrenaline; L-Adrenaline; L-Fucose; N-Butyryl-L-homoserine lactone; N-(3-Oxooctanoyl)homoserine lactone; N-Heptanoylhomoserine lactone; N-(3-Hydroxy-7-cis-tetradecenoyl)homoserine lactone; 2-Heptyl-3-hydroxy-quinolone; AI-2; 3',5'-Cyclic diGMP; CAI-1; N-Acyl-L-homoserine lactone; cis-11-Methyl-2-dodecenoic acid; 2-Heptyl-4(1H)-quinolone; N-(4-Coumaroyl)-L-homoserine lactone; (4S)-4-Hydroxy-5-phosphooxypentane-2,3-dione; N-(3-Hydroxybutanoyl)-L-homoserine lactone; N-Hexanoyl-L-homoserine lactone; N-(3-Oxohexanoyl)-L-homoserine lactone; N-Octanoyl-L-homoserine lactone; N-3-Hydroxyoctanoyl-L-homoserine lactone; N-3-Oxo-dodecanoyl-L-homoserine lactone; cis-2-Dodecenoic acid; AIP-1; CSP; CSP; Blp; SHP2; SHP3; cCF10; iCF10; cAD1; iAD1; ComX pheromone; PhrA pentapeptide; PhrC pentapeptide; PhrE pentapeptide; PhrF pentapeptide; PhrG pentapeptide; PhrH pentapeptide; PhrK pentapeptide; NprX peptide; PapR peptide; AIP-2; AIP-3; AIP-4; AgrD peptide; AgrD1 peptide; GBAP; R-THMF

[Related pathways]
  Phenazine biosynthesis; Flagellar assembly
